Organism: Solanum lycopersicum
Source: MapMan bin assignment (PLAZA 5.0)

Genes assigned to this bin (1):
- LOC101256914 (uncharacterized LOC101256914)

MapMan bin: DNA damage response > DNA damage sensing and signalling > DNA damage checkpoint activation > checkpoint activation factor (MEI1)
Identifier: 14.1.3.4
Parent bin: DNA damage response > DNA damage sensing and signalling > DNA damage checkpoint activation
